One subsystem of 16bestgem Undaria pinnatifida, a genome-scale metabolic model of Undaria pinnatifida: 6 reactions and 32 genes.

1. L-Alanine:2-oxoglutarate aminotransferase
   2-oxoglutarate + L-alanine <-> L-glutamate + pyruvate  (cytosol)
   Genes: (UNPIN0061CG0350) or (UNPIN0050CG0270 and UNPIN1883CG0030) or (UNPIN0050CG0270 and UNPIN0061CG0350 and UNPIN1883CG0030) or (UNPIN0105CG0130 and UNPIN1883CG0020 and UNPIN2679CG0040) or (UNPIN1930CG0020 and UNPIN0889CG0070 and UNPIN2479CG0010 and UNPIN0889CG0080 and UNPIN0700CG0100)

2. L-Aspartate:2-oxoglutarate aminotransferase
   L-aspartate + 2-oxoglutarate <-> oxaloacetate + L-glutamate  (cytosol)
   Genes: (UNPIN0105CG0060) or (UNPIN0046CG0300) or (UNPIN0071CG0270) or (UNPIN0612CG0050) or (UNPIN0003CG0690) or (UNPIN0213CG0260)

3. phosphoenolpyruvate carboxykinase
   oxaloacetate + GTP <-> CO2 + phosphoenolpyruvate + GDP  (cytosol)
   Genes: (UNPIN0225CG0170) or (UNPIN0667CG0040) or (UNPIN0151CG0080) or (UNPIN1190CG0030)

4. ATP:pyruvate O2-phosphotransferase
   H+ + phosphoenolpyruvate + ADP -> pyruvate + ATP  (cytosol)
   Genes: (UNPIN0138CG0280) or (UNPIN0091CG0030) or (UNPIN0191CG0170) or (UNPIN0004CG0580) or (UNPIN3599CG0020) or (UNPIN1292CG0050)

5. phosphoenolpyruvate carboxykinase
   oxaloacetate + ITP <-> CO2 + phosphoenolpyruvate + IDP  (cytosol)
   Genes: (UNPIN0667CG0040) or (UNPIN0225CG0170) or (UNPIN0151CG0080) or (UNPIN1190CG0030)

6. (S)-malate:NAD+ oxidoreductase
   (S)-malate + NAD+ <-> oxaloacetate + NADH + H+  (cytosol)
   Genes: (UNPIN0175CG0090) or (UNPIN0350CG0120 and UNPIN0111CG0020) or (UNPIN0032CG0130) or (UNPIN0136CG0270) or (UNPIN0111CG0020) or (UNPIN0350CG0120)

Subsystem: anaerobic energy metabolism (invertebrates, cytosol)